Organism: Gossypium hirsutum
Source: MapMan bin assignment (PLAZA 5.0)

Genes assigned to this bin (4):
Gohir.A05G414900 Gohir.A09G184700 Gohir.D04G001300 Gohir.D09G179600

MapMan bin: Carbohydrate metabolism > starch metabolism > biosynthesis > starch synthase activities > starch synthase (SSI)
Identifier: 3.2.2.4.1
Parent bin: Carbohydrate metabolism > starch metabolism > biosynthesis > starch synthase activities
